# Protein homeostasis > ubiquitin-proteasome system > 26S proteasome > 19S regulatory particle

Organism: Tripterygium wilfordii
Source: MapMan bin assignment (PLAZA 5.0)

Protein homeostasis > ubiquitin-proteasome system > 26S proteasome > 19S regulatory particle > ATPase components (14):
TWI12G1234, TWI14G0386, TWI14G0576, TWI23G0069, TWI31G0054, TWI31G0366, TWI32G1008, TWI34G1316, TWI34G1339, TWI56G0225, TWI59G0148, TWI59G0714, TWI63G0802, TWI79G1362

Protein homeostasis > ubiquitin-proteasome system > 26S proteasome > 19S regulatory particle > non-ATPase components (27):
TWI74G1246, TWI56G1090, TWI39G0859, TWI23G0031, TWI79G1042, TWI09G0756, TWI14G1333, TWI32G0754, TWI77G0782, TWI31G0616, TWI59G0383, TWI73G0115, TWI34G0462, TWI75G0288, TWI81G0268, TWI73G0005, TWI81G0619, TWI63G1812, TWI60G0493, TWI79G1157, TWI73G1208, TWI63G1185, TWI53G1146, TWI23G0418, TWI14G1271,
TWI60G0391, TWI31G1068

Identifier: 19.2.5.2
Parent bin: Protein homeostasis > ubiquitin-proteasome system > 26S proteasome
Child terms with annotated genes: Protein homeostasis > ubiquitin-proteasome system > 26S proteasome > 19S regulatory particle > ATPase components (14); Protein homeostasis > ubiquitin-proteasome system > 26S proteasome > 19S regulatory particle > non-ATPase components (27)
